Quorum sensing - Novibacillus thermophilus
KEGG pathway ntr02024
Organism: Novibacillus thermophilus (Prokaryotes > Bacteria > Bacilli > Novibacillus)
Genes are placed on KEGG's reference pathway by orthology. The organism may not use every step.
Class: Cellular Processes > Cellular community - prokaryotes

Interactions and regulation (reference wiring, genes placed by orthology):
  B0W44_17150 [spo0F] activates B0W44_13395 [spo0A] by phosphorylation.

Genes:
  B0W44_14695: RNA chaperone Hfq [K03666]
  B0W44_03170: long-chain fatty acid--CoA ligase [K01897; EC 6.2.1.3]
  B0W44_08930: hypothetical protein [K15580]
  B0W44_08935: peptide ABC transporter permease [K15581]
  B0W44_08940: hypothetical protein [K15582]
  B0W44_12430: methionine ABC transporter ATP-binding protein [K15583]
  B0W44_08950: oligopeptide ABC transporter ATP-binding protein OppF [K10823]
  B0W44_08955: hypothetical protein [K02035]
  B0W44_09150: ABC transporter substrate-binding protein [K02035]
  B0W44_10720: peptide ABC transporter substrate-binding protein [K02035]
  B0W44_12425: hypothetical protein [K02035]
  B0W44_10725: glutathione ABC transporter permease GsiC [K02033]
  B0W44_12415: peptide ABC transporter permease [K02033]
  B0W44_10730: peptide ABC transporter permease [K02034]
  B0W44_12420: peptide ABC transporter permease [K02034]
  B0W44_10735: peptide ABC transporter ATP-binding protein [K02031]
  B0W44_09160: peptide ABC transporter ATP-binding protein [K02031]
  B0W44_10740: peptide ABC transporter substrate-binding protein [K02032]
  B0W44_12435: peptide ABC transporter ATP-binding protein [K02032]
  B0W44_17690: hypothetical protein [K03217]
  B0W44_11605: hypothetical protein [K01318; EC 3.4.21.19]
  B0W44_00600: preprotein translocase subunit SecE [K03073]
  B0W44_16060: preprotein translocase subunit SecG [K03075]
  B0W44_00780: preprotein translocase subunit SecY [K03076]
  B0W44_04925: preprotein translocase subunit YajC [K03210]
  secA (B0W44_16335): preprotein translocase subunit SecA [K03070; EC 7.4.2.8]
  B0W44_07090: signal recognition particle-docking protein FtsY [K03110]
  B0W44_07100: signal recognition particle protein [K03106; EC 3.6.5.4]
  B0W44_16445: DNA-binding response regulator [K07692]
  B0W44_17150: two-component system response regulator [K02490]
  B0W44_13395: sporulation transcription factor Spo0A [K07699]
